# Nucleotide excision repair - Faecalibacterium prausnitzii SL3/3
KEGG pathway fpa03420
Organism: Faecalibacterium prausnitzii SL3/3 (Prokaryotes > Bacteria > Clostridia > Faecalibacterium)
Derived from the reference map by orthology, which does not show that the pathway is active here.
Class: Genetic Information Processing > Replication and repair

Nucleotide excision repair (NER) is a mechanism to recognize and repair bulky DNA damage caused by compounds, environmental carcinogens, and exposure to UV-light. In humans hereditary defects in the NER pathway are linked to at least three diseases: xeroderma pigmentosum (XP), Cockayne syndrome (CS), and trichothiodystrophy (TTD). The repair of damaged DNA involves at least 30 polypeptides within two different sub-pathways of NER known as transcription-coupled repair (TCR-NER) and global genome repair (GGR-NER). TCR refers to the expedited repair of lesions located in the actively transcribed strand of genes by RNA polymerase II (RNAP II). In GGR-NER the first step of damage recognition involves XPC-hHR23B complex together with XPE complex (in prokaryotes, uvrAB complex). The following steps of GGR-NER and TCR-NER are similar.

Genes:
* FPR_15030: transcription-repair coupling factor [K03723; EC 5.6.2.4]
* FPR_26430: Excinuclease ABC subunit B [K03702]
* FPR_06140: Excinuclease ABC subunit C [K03703]
* FPR_29950: ATP-dependent DNA helicase PcrA [K03657; EC 5.6.2.4]
* FPR_04940: DNA polymerase I [K02335; EC 2.7.7.7]
